A KEGG organism pathway
Organism: Nocardiopsis alba (Prokaryotes > Bacteria > Actinomycetota > Nocardiopsis)
Projected from a reference pathway through KEGG orthologs, so not all of it need apply to this organism.
Only part of this genome's gene assignments is listed here.

Reaction sequence 1 (genes listed for only part of it):
Step 1: D-Glucose 1-phosphate => ADP-glucose. Reaction R00948.
Step 2: ADP-glucose => Amylose. Reaction R02421.
Step 3: Amylose <=> Starch (R02110, EC 2.4.1.18). Catalysed by 1,4-alpha-glucan branching enzyme: glgB (B005_3110).
Step 4: Starch => Maltodextrin. Starch + n H2O <=> (n+1) Maltodextrin (R11261, EC 3.2.1.68). Catalysed by isoamylase: glgX (B005_5364).
Step 5: Maltodextrin <=> 1-alpha-D-[(1->4)-alpha-D-Glucosyl](n-1)-alpha-D-glucopyranoside (R01824, EC 5.4.99.15). Catalysed by (1->4)-alpha-D-glucan 1-alpha-D-glucosylmutase: treY (B005_4549).
Step 6: 1-alpha-D-[(1->4)-alpha-D-Glucosyl](n-1)-alpha-D-glucopyranoside => alpha,alpha-Trehalose. 1-alpha-D-[(1->4)-alpha-D-Glucosyl](n-1)-alpha-D-glucopyranoside + H2O <=> alpha,alpha-Trehalose + Maltodextrin (R11256, EC 3.2.1.141). Catalysed by maltooligosyltrehalose trehalohydrolase: treZ (B005_4553).

Further reactions:
  D-Glucose 1-phosphate => UDP-glucose. UTP + D-Glucose 1-phosphate <=> Diphosphate + UDP-glucose (R00289, EC 2.7.7.9). Catalysed by UTP--glucose-1-phosphate uridylyltransferase: B005_1265.
  Starch => D-Glucose 1-phosphate. Starch + Orthophosphate <=> Amylose + D-Glucose 1-phosphate (R02111, EC 2.4.1.1). Catalysed by 4-alpha-glucanotransferase: malQ (B005_0522).
  D-Glucose => D-Glucose 6-phosphate. ATP + D-Glucose <=> ADP + D-Glucose 6-phosphate (R00299, EC 2.7.1.2). Catalysed by glucokinase: B005_0089, B005_2742.
  D-Glucose 6-phosphate <=> D-Fructose 6-phosphate (R00771, EC 5.3.1.9). Catalysed by glucose-6-phosphate isomerase: pgi (B005_5260).
  UDP-glucose + D-Glucose 6-phosphate => alpha,alpha'-Trehalose 6-phosphate. UDP-glucose + alpha-D-Glucose 6-phosphate <=> UDP + alpha,alpha'-Trehalose 6-phosphate (R02737, EC 2.4.1.15). Catalysed by trehalose 6-phosphate synthase: B005_1380.
  alpha,alpha'-Trehalose 6-phosphate => alpha,alpha-Trehalose. alpha,alpha'-Trehalose 6-phosphate + H2O <=> alpha,alpha-Trehalose + Orthophosphate (R02778, EC 3.1.3.12). Catalysed by trehalose 6-phosphate phosphatase: otsB (B005_1384).
  alpha,alpha-Trehalose => alpha,alpha'-Trehalose 6-phosphate. alpha,alpha-Trehalose + Protein N(pi)-phospho-L-histidine <=> alpha,alpha'-Trehalose 6-phosphate + Protein histidine (R02780, EC 2.7.1.201). Catalysed by sugar PTS system EIIA component: B005_0909.
  alpha-Maltose 1-phosphate => Amylose. alpha-Maltose 1-phosphate + Amylose(n) <=> Orthophosphate + Amylose(n+2) (R09994, EC 2.4.99.16). Catalysed by starch synthase (maltosyl-transferring): B005_3113.
  Cellulose => Cellobiose. Cellulose + H2O <=> Cellulose + Cellobiose (R02886, EC 3.2.1.91). Catalysed by cellulose 1,4-beta-cellobiosidase: B005_5165.
  Cellobiose => D-Glucose. Cellobiose + H2O <=> 2 D-Glucose (R00306, EC 3.2.1.21). Catalysed by beta-glucosidase: bglB (B005_0683); beta-glucosidase: B005_3472.
  Cellulose => Cellodextrin. Cellulose + H2O <=> Cellulose + Cellodextrin (R11307, EC 3.2.1.4). Catalysed by endoglucanase: B005_3970.
  Cellodextrin => Cellobiose + D-Glucose. Cellodextrin + (n-2) H2O <=> (n-2) D-Glucose + Cellobiose (R02887, EC 3.2.1.21). Catalysed by beta-glucosidase: bglB; beta-glucosidase: B005_3472.
  Cellodextrin <=> Cellobiose (R11308, EC 3.2.1.4, 3.2.1.91). Catalysed by endoglucanase: B005_3970; cellulose 1,4-beta-cellobiosidase: B005_5165.
  Starch <=> Dextrin + Maltose (R02112, EC 3.2.1.1). Catalysed by alpha-amylase: tam (B005_0150); maltose alpha-D-glucosyltransferase / alpha-amylase: B005_3112.
  Maltose => D-Glucose. Maltose + H2O <=> 2 D-Glucose (R00028, EC 3.2.1.20). Catalysed by alpha-glucosidase: B005_0447, B005_4528.
  Maltose <=> alpha,alpha-Trehalose (R01557, EC 5.4.99.16). Catalysed by maltose alpha-D-glucosyltransferase / alpha-amylase: B005_3112.
  Maltose => Maltose 6'-phosphate. Protein N(pi)-phospho-L-histidine + Maltose <=> Protein histidine + Maltose 6'-phosphate (R04111, EC 2.7.1.208). Catalysed by sugar PTS system EIIA component: B005_0909.
  Maltose => D-Glucose + Amylose. Amylose + n D-Glucose <=> n Maltose (R05196, EC 2.4.1.25). Catalysed by 4-alpha-glucanotransferase: malQ.
  Maltose => alpha-Maltose 1-phosphate. ATP + Maltose <=> ADP + alpha-Maltose 1-phosphate (R09945, EC 2.7.1.175). Catalysed by maltokinase: B005_3111.
  Dextrin => D-Glucose. Dextrin + H2O <=> D-Glucose + Dextrin (R01791, EC 3.2.1.10). Catalysed by oligo-1,6-glucosidase: malL (B005_5471).
  Maltodextrin => Maltose. Maltodextrin + H2O <=> Maltose (R11262, EC 3.2.1.1). Catalysed by alpha-amylase: tam; maltose alpha-D-glucosyltransferase / alpha-amylase: B005_3112.
  Sucrose => D-Glucose + D-Fructose. Sucrose + H2O <=> D-Fructose + D-Glucose (R00801, EC 3.2.1.10, 3.2.1.20). Catalysed by oligo-1,6-glucosidase: malL; alpha-glucosidase: B005_0447, B005_4528.
  D-Fructose => D-Fructose 6-phosphate. ATP + D-Fructose <=> ADP + D-Fructose 6-phosphate (R00760, EC 2.7.1.4). Catalysed by fructokinase: B005_2270.
  Isomaltose => D-Glucose. Isomaltose + H2O <=> alpha-D-Glucose + D-Glucose (R01718, EC 3.2.1.10). Catalysed by oligo-1,6-glucosidase: malL.
  beta-D-Glucoside => D-Glucose. beta-D-Glucoside + H2O <=> D-Glucose + ROH (R03527, EC 3.2.1.21). Catalysed by beta-glucosidase: bglB; beta-glucosidase: B005_3472.

This pathway is Starch and sucrose metabolism - Nocardiopsis alba.
KEGG pathway nal00500
Class: Metabolism > Carbohydrate metabolism
